Organism: Mus musculus (translated from human by orthology)
Evidence: text mining, prediction, high-throughput screens or automatic expansion of pathway diagrams; not curated as such by hand

Text-mined or predicted regulation:
Transcription factors without a cited paper, each regulates transcription of [this gene product]: Cebpa, Ctcf, Egr1, Foxa1, Tfap2c [PAZAR, DoRothEA confidence D]; Hnf4a [ARACNe-GTEx, PAZAR, DoRothEA confidence D]

Target: Acsm2
Identifier: Q8K0L3
Protein name: Acyl-coenzyme A synthetase ACSM2, mitochondrial